Triacylglycerol biosynthesis in Phycicoccus endophyticus

Class: Glycerolipid metabolism. Proteins placed by automatic annotation (unreviewed entries).

Member: diacylglycerol O-acyltransferase (EC 2.3.1.20). Genes: H9L10_02910 (A0A7G9R369)
  an acyl-CoA + a 1,2-diacyl-sn-glycerol = a triacyl-sn-glycerol + CoA [RHEA:10868]
